# Redox homeostasis > ascorbate-based redox regulation > ascorbate metabolism > L-galactose biosynthesis pathway > GDP-D-mannose-epimerase (GME)

Organism: Vaccinium macrocarpon
Source: MapMan bin assignment (PLAZA 5.0)

Genes assigned to this bin (2):
- vmacro13829
- vmacro15396

Identifier: 10.5.6.1.4
Parent bin: Redox homeostasis > ascorbate-based redox regulation > ascorbate metabolism > L-galactose biosynthesis pathway
